NDUFAF1: predicted functional interactions
Reactome functional interaction network. Organism: Homo sapiens.

NDUFAF1 has a predicted functional interaction (classifier score) with TMEM70 (0.90).